# Predicted complex AKR1C4-GDPD2
Organism: Homo sapiens
Complex Portal accession: CPX-23504

Components:
- AKR1C4 (Aldo-keto reductase family 1 member C4, UniProt P17516)
- GDPD2 (Glycerophosphodiester phosphodiesterase 3, UniProt Q9HCC8)

hu.MAP: huMAP3_02209.1
Evidence: machine learning method evidence used in automatic assertion (ECO:0008004)